# Them6
Organism: Mus musculus (translated from human by orthology)
Evidence: text mining, prediction, high-throughput screens or automatic expansion of pathway diagrams; not curated as such by hand
Identifier: Q80ZW2
Protein name: Protein THEM6

Text-mined or predicted regulation:
1. Transcription factors without a cited paper, each regulates transcription of Them6: Ctcf, E2f1, Tfap2c [ENCODE-proximal, PAZAR, DoRothEA confidence D]; E2f4, Egr1, Ets1, Foxa1, Foxp1, Mitf, Stat1, Vdr [PAZAR, DoRothEA confidence D]; E2f6 [ENCODE-proximal]